Lsg1
Organism: Rattus norvegicus (translated from human by orthology)
Evidence: text mining, prediction, high-throughput screens or automatic expansion of pathway diagrams; not curated as such by hand
Identifier: Q5BJT6
Protein name: Large subunit GTPase 1 homolog

Text-mined or predicted regulation:
Transcription factors without a cited paper, each regulates transcription of Lsg1: A0A8I5ZMQ8, Ets1, Foxa1, Foxp1, Gata2, Hnf4a, Mitf [PAZAR, DoRothEA confidence D]; Elf5 [ReMap, DoRothEA confidence D]